# Styrene degradation - Streptococcus oriscaviae
KEGG pathway sos00643
Organism: Streptococcus oriscaviae (Prokaryotes > Bacteria > Bacilli > Streptococcus)
Derived from the reference map by orthology, which does not show that the pathway is active here.
Class: Metabolism > Xenobiotics biodegradation and metabolism

[Reactions]
  Acrylamide => Acrylic acid. Acrylic acid + Ammonia <=> Acrylamide + H2O (R05551, EC 3.5.1.4). Catalysed by amidase: INT76_05255.
  3-Vinylcatechol => 2-Hydroxy-6-oxoocta-2,4,7-trienoate. 3-Vinylcatechol + Oxygen <=> 2-Hydroxy-6-oxoocta-2,4,7-trienoate (R05404, EC 1.13.11.2). Catalysed by catechol 2,3-dioxygenase: INT76_04090.
  2-Phenylacetamide => Phenylacetic acid. 2-Phenylacetamide + H2O <=> Phenylacetic acid + Ammonia (R02540, EC 3.5.1.4). Catalysed by amidase: INT76_05255.
